A KEGG organism pathway
Organism: Lysobacter helvus (Prokaryotes > Bacteria > other Gammaproteobacteria > Lysobacter)
Projected from a reference pathway through KEGG orthologs, so not all of it need apply to this organism.

[Interactions and regulation (reference wiring, genes placed by orthology)]
Key: -> activation, -| inhibition, => induced expression, =| repressed expression, --- binding, -+- dissociation, ..> indirect effect, -/- lost interaction, ... state change.
rpfB is linked to rpfC via cis-11-Methyl-2-dodecenoic acid
rpfC -> rpfG (phosphorylation)
rpfF is linked to rpfC via cis-11-Methyl-2-dodecenoic acid
clp => LYSHEL_04400 [zur]

[Genes]
hfq (LYSHEL_03540): RNA-binding protein Hfq [K03666]
trpE_2 (LYSHEL_09130): anthranilate synthase component I [K01657; EC 4.1.3.27]
trpG (LYSHEL_09060): glutamine amidotransferase [K01658; EC 4.1.3.27]
dhs1 (LYSHEL_04760): phospho-2-dehydro-3-deoxyheptonate aldolase [K01626; EC 2.5.1.54]
kdpE_1 (LYSHEL_15090): DNA-binding response regulator [K07667]
kdpE_2 (LYSHEL_22690): DNA-binding response regulator [K07667]
LYSHEL_01520: DNA-binding response regulator [K20264]
rpfF (LYSHEL_28730): enoyl-CoA hydratase [K13816]
LYSHEL_03830: peptidase M4 [K20273]
rpfB (LYSHEL_28720): long-chain-fatty-acid--CoA ligase [K01897; EC 6.2.1.3]
rpfC (LYSHEL_28740): sensory/regulatory protein RpfC [K10715; EC 2.7.13.3]
rpfG (LYSHEL_28750): two-component system response regulator [K13815]
clp (LYSHEL_09000): CRP-like protein Clp [K10914]
LYSHEL_04400: Fur family transcriptional regulator [K09823]
ribD (LYSHEL_08160): riboflavin biosynthesis protein RibD [K11752; EC 3.5.4.26, 1.1.1.193]
LYSHEL_22490: RND transporter [K18139]
yidC (LYSHEL_12440): membrane protein insertase YidC [K03217]
LYSHEL_19700: extracellular protease [K14645; EC 3.4.21.-]
LYSHEL_05160: hypothetical protein [K03073]
LYSHEL_25070: hypothetical protein [K03075]
secY (LYSHEL_04830): protein translocase subunit SecY [K03076]
yajC (LYSHEL_20600): preprotein translocase subunit YajC [K03210]
secA (LYSHEL_07870): protein translocase subunit SecA [K03070; EC 7.4.2.8]
LYSHEL_20480: hypothetical protein [K03110]
secB (LYSHEL_11250): protein-export protein SecB [K03071]
ffh (LYSHEL_23600): signal recognition particle protein [K03106; EC 3.6.5.4]

The pathway described above: Quorum sensing - Lysobacter helvus
KEGG pathway lhx02024
Class: Cellular Processes > Cellular community - prokaryotes

Quorum sensing (QS) is a regulatory system that allows bacteria to share information about cell density and adjust gene expression accordingly. All QS bacteria produce and release chemical signal molecules called autoinducers (AIs) that increase in concentration as a function of cell density. The most commonly studied AIs belong to one of the following three categories: acylated homoserine lactones, also referred to as AI-1, used by Gram-negative bacteria; peptide signals, used by Gram-positive bacteria; and AI-2, used by both Gram-negative and Gram-positive bacteria. QS can be divided into at least 4 steps: production of AIs by the bacterial cell; release of AIs, either actively or passively, into the surrounding environment; recognition of AIs by specific receptors; and leading to changes in gene regulation once they exceed a threshold concentration. The processes controlled by QS include virulence, competence, conjugation, antibiotic production, motility, sporulation, and biofilm formation.
